One subsystem of Path2Models BMID000000141357, a genome-scale metabolic model of Methylovorus sp. (strain MP688): 8 reactions and 5 genes.
The model assigns no subsystems; reactions are grouped by the KEGG pathway of their KEGG reaction, so a group may be only a fragment of its pathway. Arrows are two-way because the pipeline did not curate directions.

1. L-tyrosine:2-oxoglutarate aminotransferase, EC 2.6.1.1, 2.6.1.5, 2.6.1.57, 2.6.1.9
   2-oxoglutarate + L-tyrosine zwitterion <=> 3-(4-hydroxyphenyl)pyruvate + L-glutamate  (intracellular)
   Genes: MPQ_1336 or MPQ_0280 or MPQ_1596

2. L-Tyrosine:oxygen oxidoreductase (deaminating), EC 1.4.3.2
   H(+) + H2O + dioxygen + L-tyrosine zwitterion <=> H(+) + NH4(+) + 3-(4-hydroxyphenyl)pyruvate + hydrogen peroxide  (intracellular)
   Genes: MPQ_0280 or MPQ_1336 or MPQ_1596

3. L-tyrosine:pyruvate aminotransferase, EC 2.6.1.58
   pyruvate + L-tyrosine zwitterion <=> 3-(4-hydroxyphenyl)pyruvate + L-alanine zwitterion  (intracellular)
   Genes: MPQ_0280 or MPQ_1336 or MPQ_1596

4. 3,4-dihydroxyphenylethyleneglycol:NAD+ oxidoreductase, EC 1.1.1.1
   3,4-dihydroxyphenylethyleneglycol + NAD(+) <=> H(+) + NADH(2-) + 3,4-dihydroxymandelaldehyde  (intracellular)
   Genes: MetaCyc_GHJT_774_MONOMER

5. 3,4-Dihydroxymandelaldehyde:NAD+ oxidoreductase, EC 1.2.1.3, 1.2.1.5
   H(+) + H(+) + NADH(2-) + 3,4-dihydroxymandelate <=> 3,4-dihydroxymandelaldehyde + H2O + NAD(+)  (intracellular)
   Genes: MetaCyc_GHJT_1395_MONOMER

6. 4-Hydroxyphenylethanol:NAD+ oxidoreductase, EC 1.1.1.1, 1.1.1.90
   H(+) + NADH(2-) + (4-hydroxyphenyl)acetaldehyde <=> 2-(4-hydroxyphenyl)ethanol + NAD(+)  (intracellular)
   Genes: MetaCyc_GHJT_774_MONOMER

7. 3-Methoxy-4-hydroxyphenylglycolaldehyde:NAD+ oxidoreductase, EC 1.2.1.3, 1.2.1.5
   2 H(+) + NADH(2-) + vanillylmandelate <=> 3-methoxy-4-hydroxyphenylglycolaldehyde + H2O + NAD(+)  (intracellular)
   Genes: MetaCyc_GHJT_1395_MONOMER

8. 3,4-Dihydroxyphenylacetaldehyde:NAD+ oxidoreductase, EC 1.2.1.29, 1.2.1.3, 1.2.1.5
   2 H(+) + NADH(2-) + (3,4-dihydroxyphenyl)acetate <=> 3,4-dihydroxyphenylacetaldehyde + H2O + NAD(+)  (intracellular)
   Genes: MetaCyc_GHJT_1395_MONOMER

Genes: MPQ_1336, MPQ_0280, MPQ_1596, MetaCyc_GHJT_774_MONOMER, MetaCyc_GHJT_1395_MONOMER

Subsystem: Tyrosine metabolism